Purine and Pyrimidine Biosynthesis in Microbacterium testaceum StLB037
Subsystem of EMBL GEMs Microbacterium testaceum StLB037, a genome-scale metabolic model of Microbacterium testaceum StLB037. It holds 20 reactions and 23 genes.
The model file names no subsystems; reactions are grouped by the subsystem or pathway that their identifiers have in BiGG, VMH, KEGG or MetaCyc, so a group may be only a fragment of its pathway.

reaction | equation | compartment | EC | gene rule | PMID
ADSS: Adenylosuccinate synthase | L-Aspartate + GTP + IMP → N6-(1,2-Dicarboxyethyl)-AMP + GDP + 2 H+ + Phosphate | cytosol | 6.3.4.4 | WP_013583847.1 or WP_013584536.1 | -
ADSL1r: Adenylsuccinate lyase | N6-(1,2-Dicarboxyethyl)-AMP ⇌ AMP + Fumarate | cytosol | 4.3.2.2 | WP_013584746.1 | -
ADSL2r: Adenylosuccinate lyase | (S)-2-[5-Amino-1-(5-phospho-D-ribosyl)imidazole-4-carboxamido]succinate ⇌ 5-Amino-1-(5-Phospho-D-ribosyl)imidazole-4-carboxamide + Fumarate | cytosol | 4.3.2.2 | WP_013584746.1 | -
AICART: Phosphoribosylaminoimidazolecarboxamide formyltransferase | 10-Formyltetrahydrofolate + 5-Amino-1-(5-Phospho-D-ribosyl)imidazole-4-carboxamide ⇌ 5-Formamido-1-(5-phospho-D-ribosyl)imidazole-4-carboxamide + 5,6,7,8-Tetrahydrofolate | cytosol | 2.1.2.3 | WP_013583794.1 | -
IMPC: IMP cyclohydrolase | H2O + IMP ⇌ 5-Formamido-1-(5-phospho-D-ribosyl)imidazole-4-carboxamide | cytosol | 3.5.4.10 | WP_013583794.1 | -
GARFT: Phosphoribosylglycinamide formyltransferase | 10-Formyltetrahydrofolate + N1-(5-Phospho-D-ribosyl)glycinamide ⇌ N2-Formyl-N1-(5-phospho-D-ribosyl)glycinamide + H+ + 5,6,7,8-Tetrahydrofolate | cytosol | 2.1.2.2 | WP_043360963.1 | -
PRFGS: Phosphoribosylformylglycinamidine synthase | ATP + N2-Formyl-N1-(5-phospho-D-ribosyl)glycinamide + L-Glutamine + H2O → ADP + 2-(Formamido)-N1-(5-phospho-D-ribosyl)acetamidine + L-Glutamate + H+ + Phosphate | cytosol | 6.3.5.3 | WP_013584319.1 and WP_013584504.1 | -
PRAIS: Phosphoribosylaminoimidazole synthase | ATP + 2-(Formamido)-N1-(5-phospho-D-ribosyl)acetamidine → ADP + 5-amino-1-(5-phospho-D-ribosyl)imidazole + 2 H+ + Phosphate | cytosol | 6.3.3.1 | WP_013584270.1 | -
ASPCT: Aspartate carbamoyltransferase | L-Aspartate + Carbamoyl phosphate → N-Carbamoyl-L-aspartate + H+ + Phosphate | cytosol | 2.1.3.2 | WP_013586622.1 | -
DHORTS: Dihydroorotase | (S)-Dihydroorotate + H2O ⇌ N-Carbamoyl-L-aspartate + H+ | cytosol | 3.5.2.3 | WP_013586623.1 | -
CTPS2: CTP synthase (glutamine) | ATP + L-Glutamine + H2O + UTP → ADP + CTP + L-Glutamate + 2 H+ + Phosphate | cytosol | 6.3.4.2 | WP_013585268.1 | -
DHORD2: Dihydoorotic acid dehydrogenase (quinone8) | (S)-Dihydroorotate + Ubiquinone-8 → Orotate + Ubiquinol-8 | cytosol | - | WP_013583179.1 | -
ORPT: Orotate phosphoribosyltransferase | Orotidine 5'-phosphate + Diphosphate ⇌ Orotate + 5-Phospho-alpha-D-ribose 1-diphosphate | cytosol | 2.4.2.10 | WP_013584891.1 | -
GLUPRT: Glutamine phosphoribosyldiphosphate amidotransferase | L-Glutamine + H2O + 5-Phospho-alpha-D-ribose 1-diphosphate → L-Glutamate + Diphosphate + 5-Phospho-beta-D-ribosylamine | cytosol | 2.4.2.14 | WP_013583380.1 or WP_013584269.1 | -
PRAGSr: Phosphoribosylglycinamide synthase | ATP + Glycine + 5-Phospho-beta-D-ribosylamine ⇌ ADP + N1-(5-Phospho-D-ribosyl)glycinamide + H+ + Phosphate | cytosol | 6.3.4.13 | WP_013584276.1 | -
DHORD5: Dihydroorotic acid (menaquinone-8) | (S)-Dihydroorotate + Menaquinone 8 → Menaquinol 8 + Orotate | cytosol | - | WP_013583179.1 | -
IMPD: IMP dehydrogenase | H2O + IMP + NAD+ → H+ + NADH + Xanthosine 5'-phosphate | cytosol | 1.1.1.205 | WP_043360984.1 or (WP_013583595.1 and WP_013583896.1 and WP_043360984.1) | -
GMPS2: GMP synthase | ATP + L-Glutamine + H2O + Xanthosine 5'-phosphate → AMP + L-Glutamate + GMP + 2 H+ + Diphosphate | cytosol | 6.3.5.2 | WP_013583223.1 or WP_013583887.1 | -
OMPDC: Orotidine-5'-phosphate decarboxylase | H+ + Orotidine 5'-phosphate → CO2 + UMP | cytosol | 4.1.1.23 | WP_013586627.1 | -
PRASCSi: Phosphoribosylaminoimidazolesuccinocarboxamide synthase | 5-amino-1-(5-phospho-D-ribosyl)imidazole-4-carboxylate + L-Aspartate + ATP → (S)-2-[5-Amino-1-(5-phospho-D-ribosyl)imidazole-4-carboxamido]succinate + ADP + H+ + Phosphate | cytosol | 6.3.2.6 | WP_050901760.1 | -

Genes: WP_013584746.1, WP_013583847.1, WP_013584536.1, WP_013583794.1, WP_013586622.1, WP_013585268.1, WP_013583179.1, WP_013586623.1, WP_043360963.1, WP_013583380.1, WP_013584269.1, WP_013583223.1, WP_013583887.1, WP_043360984.1, WP_013583595.1, WP_013583896.1, WP_013586627.1, WP_013584891.1, WP_013584276.1, WP_013584270.1, WP_050901760.1, WP_013584319.1, WP_013584504.1